# Tyrosine metabolism - Neisseria shayeganii
KEGG pathway nsg00350
Organism: Neisseria shayeganii (Prokaryotes > Bacteria > Betaproteobacteria > Neisseria)
The steps and any description are KEGG's general ones. This genome's genes are matched to them by orthology.
Class: Metabolism > Amino acid metabolism

[Tyrosine degradation, tyrosine => homogentisate (module M00044, partly present)]
1) L-Tyrosine <=> 3-(4-Hydroxyphenyl)pyruvate. L-Tyrosine + 2-Oxoglutarate <=> 3-(4-Hydroxyphenyl)pyruvate + L-Glutamate (R00734, EC 2.6.1.57, 2.6.1.9). Catalysed by histidinol-phosphate aminotransferase: H3L94_02445; aromatic-amino-acid transaminase: H3L94_09225.
2) 3-(4-Hydroxyphenyl)pyruvate => Homogentisate. 3-(4-Hydroxyphenyl)pyruvate + Oxygen <=> Homogentisate + CO2 (R02521, EC 1.13.11.27). Catalysed by 4-hydroxyphenylpyruvate dioxygenase: hppD (H3L94_01625).
3) Homogentisate => 4-Maleylacetoacetate. Reaction R02519. No gene is listed for this step.
4) 4-Maleylacetoacetate <=> 4-Fumarylacetoacetate (R03181, EC 5.2.1.2). Catalysed by maleylacetoacetate isomerase: maiA (H3L94_11450).
5) 4-Fumarylacetoacetate => Acetoacetate + Fumarate. Acetoacetate + Fumarate <=> 4-Fumarylacetoacetate + H2O (R01364, EC 3.7.1.2). Catalysed by fumarylacetoacetate (FAA) hydrolase: H3L94_01635.

[Further reactions]
- 4-Hydroxyphenylacetate => 3,4-Dihydroxyphenylacetate. 4-Hydroxyphenylacetate + Oxygen + NADH + H+ <=> 3,4-Dihydroxyphenylacetate + NAD+ + H2O (R02698, EC 1.14.14.9). Catalysed by flavin reductase (NADH): hpaC (H3L94_11560).
- Succinate semialdehyde => Succinate. Succinate semialdehyde + NAD+ + H2O <=> Succinate + NADH + H+ (R00713, EC 1.2.1.16). Catalysed by succinate-semialdehyde dehydrogenase / glutarate-semialdehyde dehydrogenase: H3L94_05605, H3L94_07625.
- Succinate semialdehyde => Succinate. Succinate semialdehyde + NADP+ + H2O <=> Succinate + NADPH + H+ (R00714, EC 1.2.1.16, 1.2.1.79). Catalysed by succinate-semialdehyde dehydrogenase / glutarate-semialdehyde dehydrogenase: H3L94_05605, H3L94_07625.
- 3-Hydroxyphenylacetate => 3,4-Dihydroxyphenylacetate. 3-Hydroxyphenylacetate + Oxygen + NADH + H+ <=> 3,4-Dihydroxyphenylacetate + NAD+ + H2O (R03299, EC 1.14.14.9). Catalysed by flavin reductase (NADH): hpaC.
- 3,4-Dihydroxyphenylethyleneglycol <=> 3,4-Dihydroxymandelaldehyde. 3,4-Dihydroxyphenylethyleneglycol + NAD+ <=> 3,4-Dihydroxymandelaldehyde + NADH + H+ (R04880, EC 1.1.1.1). Catalysed by alcohol dehydrogenase: H3L94_02510.
